Biosynthesis of various antibiotics - Corynebacterium bovis
KEGG pathway cbov00998
Organism: Corynebacterium bovis (Prokaryotes > Bacteria > Actinomycetota > Corynebacterium)
Genes are placed on KEGG's reference pathway by orthology. The organism may not use every step.
Only part of this genome's gene assignments is listed here.
Class: Metabolism > Biosynthesis of other secondary metabolites

[Reactions]
* Anthraniloyl-CoA => 2-Methylquinolin-4-ol. Anthraniloyl-CoA + 2 Malonyl-CoA <=> 2-Methylquinolin-4-ol + 3 CO2 + 3 CoA (R12049, EC 2.3.1.-). Catalysed by acyl carrier protein: acpM (CBOVI_07065).
* O-Phospho-L-serine => N-[(2S)-2-Amino-2-carboxyethyl]-L-glutamate. O-Phospho-L-serine + L-Glutamate <=> N-[(2S)-2-Amino-2-carboxyethyl]-L-glutamate + Orthophosphate (R11705, EC 2.5.1.140). Catalysed by N-(2-amino-2-carboxyethyl)-L-glutamate synthase: sbnA (CBOVI_00265).
